Propanoyl-CoA degradation in Rhodosalinus halophilus

Class: Metabolic intermediate metabolism. Proteins placed by automatic annotation (unreviewed entries).

Sub-pathway: succinyl-CoA from propanoyl-CoA
Step 1 of 3: propionyl-CoA carboxylase (EC 6.4.1.3). Genes: DRV85_04470 (A0A365UBJ6)
  propanoyl-CoA + hydrogencarbonate + ATP = (S)-methylmalonyl-CoA + ADP + phosphate + H(+) [RHEA:23720]
